Organism: Mus musculus (translated from human by orthology)
Evidence: text mining, prediction, high-throughput screens or automatic expansion of pathway diagrams; not curated as such by hand

Text-mined or predicted regulation:
1. Phosphorylation at Ser878 by Rps6ka3 [KEA; PMID 17570479]

Target: Znf106
Identifier: O88466
Protein name: Zinc finger protein 106